Protoporphyrin-IX biosynthesis in Mobiluncus curtisii ATCC 43063

Class: Porphyrin-containing compound metabolism. Proteins placed by automatic annotation (unreviewed entries).

Sub-pathway: 5-aminolevulinate from L-glutamyl-tRNA(Glu)
Step 1 of 2: glutamyl-tRNA reductase (EC 1.2.1.70). Genes: hemA (HMPREF0573_10728, D6ZJZ8)
  (S)-4-amino-5-oxopentanoate + tRNA(Glu) + NADP(+) = L-glutamyl-tRNA(Glu) + NADPH + H(+) [RHEA:12344]
Step 2 of 2: glutamate-1-semialdehyde 2,1-aminomutase (EC 5.4.3.8). Genes: hemL (HMPREF0573_10734, D6ZK04)
  (S)-4-amino-5-oxopentanoate = 5-aminolevulinate [RHEA:14265]

Sub-pathway: coproporphyrinogen-III from 5-aminolevulinate
Step 1 of 4: porphobilinogen synthase (EC 4.2.1.24). Genes: hemB (HMPREF0573_10733, D6ZK03)
  2 5-aminolevulinate = porphobilinogen + 2 H2O + H(+) [RHEA:24064]
Step 3 of 4: uroporphyrinogen-III synthase (EC 4.2.1.75). Genes: hemD (HMPREF0573_10732, D6ZK02)
  hydroxymethylbilane = uroporphyrinogen III + H2O [RHEA:18965]
